Ubiquinone and other terpenoid-quinone biosynthesis - Arachnia rubra
KEGG pathway arub00130
Organism: Arachnia rubra (Prokaryotes > Bacteria > Actinomycetota > Arachnia)
Genes are placed on KEGG's reference pathway by orthology. The organism may not use every step.
Class: Metabolism > Metabolism of cofactors and vitamins

[Menaquinone biosynthesis, chorismate (+ polyprenyl-PP) => menaquinol (module M00116, partly present)]
1. Chorismate <=> Isochorismate (R01717, EC 5.4.4.2). Catalysed by menaquinone-specific isochorismate synthase: J5A65_03915.
2. Isochorismate => 2-Succinyl-5-enolpyruvyl-6-hydroxy-3-cyclohexene-1-carboxylate. Isochorismate + 2-Oxoglutarate <=> 2-Succinyl-5-enolpyruvyl-6-hydroxy-3-cyclohexene-1-carboxylate + CO2 (R08165, EC 2.2.1.9). Catalysed by 2-succinyl-5-enolpyruvyl-6-hydroxy-3-cyclohexene-1-carboxylate synthase: menD (J5A65_03850).
3. 2-Succinyl-5-enolpyruvyl-6-hydroxy-3-cyclohexene-1-carboxylate => (1R,6R)-6-Hydroxy-2-succinylcyclohexa-2,4-diene-1-carboxylate. Reaction R08166. No gene is listed for this step.
4. (1R,6R)-6-Hydroxy-2-succinylcyclohexa-2,4-diene-1-carboxylate => 2-Succinylbenzoate. 2-Succinylbenzoate + H2O <=> (1R,6R)-6-Hydroxy-2-succinylcyclohexa-2,4-diene-1-carboxylate (R04031, EC 4.2.1.113). Catalysed by o-succinylbenzoate synthase: J5A65_03845.
5. 2-Succinylbenzoate => 2-Succinylbenzoyl-CoA. ATP + 2-Succinylbenzoate + CoA <=> AMP + Diphosphate + 2-Succinylbenzoyl-CoA (R04030, EC 6.2.1.26). Catalysed by o-succinylbenzoate---CoA ligase: J5A65_03835.
6. 2-Succinylbenzoyl-CoA <=> 1,4-Dihydroxy-2-naphthoyl-CoA. 2-Succinylbenzoyl-CoA <=> 1,4-Dihydroxy-2-naphthoyl-CoA + H2O (R07263, EC 4.1.3.36). Catalysed by naphthoate synthase: J5A65_13765.
7. 1,4-Dihydroxy-2-naphthoyl-CoA => 1,4-Dihydroxy-2-naphthoate. Reaction R07262. No gene is listed for this step.
8. 1,4-Dihydroxy-2-naphthoate + all-trans-Polyprenyl diphosphate => Demethylmenaquinol. all-trans-Polyprenyl diphosphate + 1,4-Dihydroxy-2-naphthoate <=> Demethylmenaquinol + Diphosphate + CO2 (R10757, EC 2.5.1.74). Catalysed by 1,4-dihydroxy-2-naphthoate polyprenyltransferase: J5A65_03840.
9. Demethylmenaquinol => Menaquinol. Demethylmenaquinol + S-Adenosyl-L-methionine <=> Menaquinol + S-Adenosyl-L-homocysteine (R09736, EC 2.1.1.163). Catalysed by demethylmenaquinone methyltransferase / 2-methoxy-6-polyprenyl-1,4-benzoquinol methylase: J5A65_03885.

[Further reactions]
2-Methoxy-6-all-trans-polyprenyl-1,4-benzoquinol => 5-Methoxy-2-methyl-3-(all-trans-polyprenyl)benzene-1,4-diol. S-Adenosyl-L-methionine + 2-Methoxy-6-all-trans-polyprenyl-1,4-benzoquinol <=> S-Adenosyl-L-homocysteine + 5-Methoxy-2-methyl-3-(all-trans-polyprenyl)benzene-1,4-diol (R09737, EC 2.1.1.201). Catalysed by demethylmenaquinone methyltransferase / 2-methoxy-6-polyprenyl-1,4-benzoquinol methylase: J5A65_03885.
2-Polyprenyl-6-methoxy-1,4-benzoquinone + S-Adenosyl-L-methionine <=> 2-Polyprenyl-3-methyl-6-methoxy-1,4-benzoquinone + S-Adenosyl-L-homocysteine (R08774). Catalysed by demethylmenaquinone methyltransferase / 2-methoxy-6-polyprenyl-1,4-benzoquinol methylase: J5A65_03885.
